One subsystem of Gut microbiome atlas model msp_0148c, a genome-scale metabolic model of Veillonella infantium (metagenomic species pangenome msp_0148c): 34 reactions.
The model file names no subsystems; reactions are grouped by the subsystem or pathway that their identifiers have in BiGG, VMH, KEGG or MetaCyc, so a group may be only a fragment of its pathway.

- ATP + Acetyl-CoA + H2CO3 <-> ADP + Phosphate + H+ + Malonyl-CoA in the cytosol. Acetyl-CoA:carbon-dioxide ligase (ADP-forming) (EC 6.4.1.2), no gene assigned.
- Malonyl-CoA + ACP <-> CoA + Malonyl-acyl-carrierprotein- in the cytosol. malonyl-ACP:[acyl-carrier-protein] transferase (EC 2.3.1.0, 2.3.1.39, 2.3.1.85, 2.3.1.86), no gene assigned.
- H+ + Octanoyl-ACP + Malonyl-acyl-carrierprotein- -> CO2 + 3-oxodecanoyl-acp + ACP in the cytosol. Octanoyl-[acyl-carrier protein]:malonyl-[acyl-carrier-protein] (EC 2.3.1.41, 2.3.1.85, 2.3.1.86, 2.3.1.179, 2.3.1.180), no gene assigned.
- NADPH + H+ + 3-oxodecanoyl-acp -> NADP + (R)-3-Hydroxydecanoyl-[acyl-carrier protein] in the cytosol. (3R)-3-Hydroxydecanoyl-[acyl-carrier-protein]:NADP+ oxidoreductase (EC 1.1.1.100, 2.3.1.85, 2.3.1.86), no gene assigned.
- (R)-3-Hydroxydecanoyl-[acyl-carrier protein] <-> H2O + (2E)-Decenoyl-[acp] in the cytosol. (3R)-3-Hydroxybutanoyl-[acyl-carrier-protein] hydro-lyase (EC 2.3.1.85, 2.3.1.86, 4.2.1.58, 4.2.1.60, 4.2.1.61), no gene assigned.
- NADH + H+ + (2E)-Decenoyl-[acp] -> NAD + Decanoyl-ACP in the cytosol. Decanoyl-[acyl-carrier protein]:malonyl-CoA (EC 1.3.1.9, 2.3.1.86), no gene assigned.
- H+ + Decanoyl-ACP + Malonyl-acyl-carrierprotein- -> CO2 + 3-oxododecanoyl-acp + ACP in the cytosol. Decanoyl-[acyl-carrier protein]:malonyl-[acyl-carrier-protein] (EC 2.3.1.41, 2.3.1.85, 2.3.1.86, 2.3.1.179, 2.3.1.180), no gene assigned.
- NADPH + H+ + 3-oxododecanoyl-acp -> NADP + D-3-Hydroxydodecanoyl-[acp] in the cytosol. (3R)-3-Hydroxydodecanoyl-[acyl-carrier-protein]:NADP+ oxidoreductase (EC 1.1.1.100, 2.3.1.85, 2.3.1.86), no gene assigned.
- D-3-Hydroxydodecanoyl-[acp] <-> H2O + (2E)-Dodecenoyl-[acp] in the cytosol. (3R)-3-Hydroxybutanoyl-[acyl-carrier-protein] hydro-lyase (EC 2.3.1.85, 2.3.1.86, 4.2.1.58, 4.2.1.60, 4.2.1.61), no gene assigned.
- NADH + H+ + (2E)-Dodecenoyl-[acp] -> NAD + Dodecanoyl-ACP in the cytosol. Dodecanoyl-[acyl-carrier protein]:malonyl-CoA (EC 1.3.1.9, 2.3.1.86), no gene assigned.
- H+ + Dodecanoyl-ACP + Malonyl-acyl-carrierprotein- -> CO2 + 3-oxotetradecanoyl-acp + ACP in the cytosol. dodecanoyl-[acyl-carrier-protein]:malonyl-[acyl-carrier-protein] (EC 2.3.1.41, 2.3.1.85, 2.3.1.86, 2.3.1.179, 2.3.1.180), no gene assigned.
- NADPH + H+ + 3-oxotetradecanoyl-acp -> NADP + HMA in the cytosol. (3R)-3-Hydroxytetradecanoyl-[acyl-carrier-protein]:NADP+ (EC 1.1.1.100, 2.3.1.85, 2.3.1.86), no gene assigned.
- HMA <-> H2O + (2E)-Tetradecenoyl-[acp] in the cytosol. (3R)-3-Hydroxypalmitoyl-[acyl-carrier-protein] hydro-lyase (EC 2.3.1.85, 2.3.1.86, 4.2.1.61), no gene assigned.
- NADH + H+ + (2E)-Tetradecenoyl-[acp] -> NAD + Myristoyl-ACP in the cytosol. Tetradecanoyl-[acyl-carrier protein]:malonyl-CoA (EC 1.3.1.9, 2.3.1.86), no gene assigned.
- H+ + Myristoyl-ACP + Malonyl-acyl-carrierprotein- -> CO2 + 3-oxohexadecanoyl-acp + ACP in the cytosol. Tetradecanoyl-[acyl-carrier protein]:malonyl-[acyl-carrier-protein] (EC 2.3.1.41, 2.3.1.85, 2.3.1.86, 2.3.1.179, 2.3.1.180), no gene assigned.
- NADPH + H+ + 3-oxohexadecanoyl-acp -> NADP + R-3-hydroxypalmitoyl-acyl-carrierprotein- in the cytosol. (3R)-3-Hydroxypalmitoyl-[acyl-carrier-protein]:NADP+ oxidoreductase (EC 1.1.1.100, 2.3.1.85, 2.3.1.86), no gene assigned.
- R-3-hydroxypalmitoyl-acyl-carrierprotein- <-> H2O + (2E)-Hexadecenoyl-[acp] in the cytosol. (3R)-3-Hydroxypalmitoyl-[acyl-carrier-protein] hydro-lyase (EC 2.3.1.85, 2.3.1.86, 4.2.1.61), no gene assigned.
- NADH + H+ + (2E)-Hexadecenoyl-[acp] -> NAD + hexadecanoyl-acp in the cytosol. Hexadecanoyl-[acyl-carrier protein]:malonyl-CoA (EC 1.3.1.9, 2.3.1.86), no gene assigned.
- H+ + Butyryl-ACP + Malonyl-acyl-carrierprotein- -> CO2 + 3-Oxohexanoyl-[acp] + ACP in the cytosol. butyryl-[acyl-carrier protein]:malonyl-[acyl-carrier-protein] (EC 2.3.1.41, 2.3.1.85, 2.3.1.86, 2.3.1.179, 2.3.1.180), no gene assigned.
- NADPH + H+ + 3-Oxohexanoyl-[acp] -> NADP + D-3-Hydroxyhexanoyl-[acp] in the cytosol. (3R)-3-Hydroxyhexanoyl-[acyl-carrier-protein]:NADP+ oxidoreductase (EC 1.1.1.100, 2.3.1.85, 2.3.1.86), no gene assigned.
- D-3-Hydroxyhexanoyl-[acp] <-> H2O + (2E)-Hexenoyl-[acp] in the cytosol. (3R)-3-Hydroxybutanoyl-[acyl-carrier-protein] hydro-lyase (EC 2.3.1.85, 2.3.1.86, 4.2.1.58), no gene assigned.
- NADH + H+ + (2E)-Hexenoyl-[acp] -> NAD + Hexanoyl-ACP in the cytosol. Hexanoyl-[acyl-carrier protein]:malonyl-CoA (EC 1.3.1.9, 2.3.1.86), no gene assigned.
- H+ + Hexanoyl-ACP + Malonyl-acyl-carrierprotein- -> CO2 + 3-oxooctanoyl-acp + ACP in the cytosol. hexanoyl-[acyl-carrier protein]:malonyl-[acyl-carrier-protein] (EC 2.3.1.41, 2.3.1.85, 2.3.1.86, 2.3.1.179, 2.3.1.180), no gene assigned.
- NADPH + H+ + 3-oxooctanoyl-acp -> NADP + (R)-3-Hydroxyoctanoyl-[acyl-carrier protein] in the cytosol. (3R)-3-Hydroxyoctanoyl-[acyl-carrier-protein]:NADP+ oxidoreductase (EC 1.1.1.100, 2.3.1.85, 2.3.1.86), no gene assigned.
- (R)-3-Hydroxyoctanoyl-[acyl-carrier protein] <-> H2O + (2E)-Octenoyl-[acp] in the cytosol. (3R)-3-Hydroxybutanoyl-[acyl-carrier-protein] hydro-lyase (EC 2.3.1.85, 2.3.1.86, 4.2.1.58, 4.2.1.59, 4.2.1.61), no gene assigned.
- NADH + H+ + (2E)-Octenoyl-[acp] -> NAD + Octanoyl-ACP in the cytosol. Octanoyl-[acyl-carrier protein]:malonyl-CoA (EC 1.3.1.9, 2.3.1.86), no gene assigned.
- H+ + Malonyl-acyl-carrierprotein- + Acetyl-ACP -> CO2 + Acetoacetyl-ACP + ACP in the cytosol. Acyl-[acyl-carrier-protein]:malonyl-[acyl-carrier-protein] (EC 2.3.1.41, 2.3.1.85, 2.3.1.86, 2.3.1.179, 2.3.1.180), no gene assigned.
- NADP + (R)-3-Hydroxybutanoyl-[acyl-carrier protein] <-> NADPH + H+ + Acetoacetyl-ACP in the cytosol. (3R)-3-Hydroxybutanoyl-[acyl-carrier protein]:NADP+ oxidoreductase (EC 1.1.1.100, 2.3.1.85, 2.3.1.86), no gene assigned.
- ATP + CoA + H+ + Palmitate -> PPi + AMP + Palmitoyl-CoA in the cytosol. Palmitate:CoA ligase (AMP-forming) (EC 6.2.1.3), no gene assigned.
- (R)-3-Hydroxybutanoyl-[acyl-carrier protein] <-> H2O + But-2-enoyl-[acyl-carrier protein] in the cytosol. (3R)-3-Hydroxybutanoyl-[acyl-carrier-protein] hydro-lyase (EC 4.2.1.58), no gene assigned.
- NADH + H+ + But-2-enoyl-[acyl-carrier protein] -> NAD + Butyryl-ACP in the cytosol. Butyryl-[acyl-carrier protein]:malonyl-CoA (EC 1.3.1.9, 2.3.1.86), no gene assigned.
- NADPH + H+ + 3-Oxostearoyl-[acp] -> NADP + 3-Hydroxystearoyl-[acp] in the cytosol. 3oxoacyl-acp reductase (c18:0) (EC 1.1.1.100), no gene assigned.
- H2O + (2E)-Octadecenoyl-[acp] -> 3-Hydroxystearoyl-[acp] in the cytosol. 3hydroxyacyl-acp dehydratase (c18:0) (EC 4.2.1.-), no gene assigned.
- NADH + H+ + (2E)-Octadecenoyl-[acp] -> NAD + Stearoyl-[acyl-carrier protein] in the cytosol. rxn07579 (EC 1.3.1.-), no gene assigned.

Subsystem: Fatty acid biosynthesis